Organism: Oribacterium asaccharolyticum ACB7. Proteins placed by automatic annotation (unreviewed entries).

Sub-pathway: chorismate from D-erythrose 4-phosphate and phosphoenolpyruvate
Step 1 of 7: 3-deoxy-7-phosphoheptulonate synthase (EC 2.5.1.54). Genes: HMPREF9624_00857 (G9WVC3), HMPREF9624_00858 (G9WVC4)
  D-erythrose 4-phosphate + phosphoenolpyruvate + H2O = 7-phospho-2-dehydro-3-deoxy-D-arabino-heptonate + phosphate [RHEA:14717]
Step 3 of 7: 3-dehydroquinate dehydratase (EC 4.2.1.10); shikimate kinase (EC 2.7.1.71). Genes: aroK (HMPREF9624_01051, G9WVW7)
  3-dehydroquinate = 3-dehydroshikimate + H2O [RHEA:21096]
  shikimate + ATP = 3-phosphoshikimate + ADP + H(+) [RHEA:13121]
Step 4 of 7: shikimate dehydrogenase (NADP(+)) (EC 1.1.1.25). Genes: aroE (HMPREF9624_01138, G9WW54)
  shikimate + NADP(+) = 3-dehydroshikimate + NADPH + H(+) [RHEA:17737]
Step 5 of 7: shikimate kinase (EC 2.7.1.71). Genes: aroK (HMPREF9624_01727, G9WRL1)
  shikimate + ATP = 3-phosphoshikimate + ADP + H(+) [RHEA:13121]
Step 6 of 7: 3-phosphoshikimate 1-carboxyvinyltransferase (EC 2.5.1.19). Genes: aroA (HMPREF9624_00139, G9WTA5)
  3-phosphoshikimate + phosphoenolpyruvate = 5-O-(1-carboxyvinyl)-3-phosphoshikimate + phosphate [RHEA:21256]
Step 7 of 7: chorismate synthase (EC 4.2.3.5). Genes: aroC (HMPREF9624_01804, G9WRT8)
  5-O-(1-carboxyvinyl)-3-phosphoshikimate = chorismate + phosphate [RHEA:21020]

Pathway: chorismate biosynthesis (metabolic intermediate biosynthesis) in Oribacterium asaccharolyticum ACB7.
